Organism: Tarenaya hassleriana
Source: SpiderflowerCyc enzyme list, placed on PMN pathways by enzyme name (computationally predicted pathway/genome database)

Steps:
1. hν [cytosol] + 2 plastoquinone + 4 H+ [out] + 2 H2O [in] => 2 plastoquinol + 4 H+ [in] + dioxygen [in] (EC 1.10.3.9)
   enzyme: photosystem II, encoded by LOC104813693, LOC104813736, LOC104815045, LOC104816082, LOC104817350, LOC104820562, LOC104823842, LOC104800799, LOC104800813, LOC104801522, LOC104801692, LOC104826247, LOC104826257, LOC104807755, LOC104807997, LOC104808897
2. a plastoquinol + 2 oxidized plastocyanin [in] + 2 H+ [out] => a plastoquinone + 4 H+ [in] + 2 reduced plastocyanin [in] (EC 7.1.1.6)
   enzyme: plastoquinol-plastocyanin reductase, encoded by LOC104801189
3. hν [cytosol] + a reduced plastocyanin [in] + an oxidized ferredoxin [iron-sulfur] cluster [out] => an oxidized plastocyanin [in] + a reduced ferredoxin [iron-sulfur] cluster [out] (EC 1.97.1.12)
   enzyme: photosystem I, encoded by LOC104812683, LOC104814318, LOC104814370, LOC104814542, LOC104817403, LOC104822703, LOC104800083, LOC104802098, LOC104826438, LOC104804030, LOC104808816, LOC104820062, LOC104810303
4. NADP+ [out] + H+ [out] + 2 reduced ferredoxin [iron-sulfur] cluster [out] <=> 2 oxidized ferredoxin [iron-sulfur] cluster [out] + NADPH [out] (EC 1.18.1.2)
   enzyme: ferredoxin-NADP+ reductase, encoded by LOC104811414, LOC104812425, LOC104821330, LOC104806255
5. glycerone phosphate + D-glyceraldehyde 3-phosphate <=> β-D-fructofuranose 1,6-bisphosphate (EC 4.1.2.13)
   enzyme: fructose-bisphosphate aldolase, encoded by LOC104816369, LOC104817719, LOC104823226, LOC104823466, LOC104824793, LOC104804115, LOC104805054, LOC104805087, LOC104827479, LOC104807769
   follows step 13
6. β-D-fructofuranose 1,6-bisphosphate + H2O => β-D-fructofuranose 6-phosphate + phosphate (EC 3.1.3.11; location: periplasm (sensu Gram-negative Bacteria), cytosol)
   enzyme: fructose-1,6-bisphosphatase, encoded by LOC104818451, LOC104821003, LOC104805680, LOC104806855, LOC104809201
7. β-D-fructofuranose 6-phosphate + D-glyceraldehyde 3-phosphate <=> D-erythrose 4-phosphate + D-xylulose 5-phosphate (EC 2.2.1.1)
   enzyme: transketolase, encoded by LOC104815243, LOC104817240, LOC104802453
8. D-xylulose 5-phosphate <=> D-ribulose 5-phosphate (EC 5.1.3.1)
   enzyme: ribulose-phosphate 3-epimerase, encoded by LOC104819103, LOC104819409, LOC104801478
   follows step 16
9. D-ribulose 5-phosphate + ATP => H+ + D-ribulose-1,5-bisphosphate + ADP (EC 2.7.1.19)
   enzyme: phosphoribulokinase, encoded by LOC104812730, LOC104798502
   follows step 17
10. D-ribulose-1,5-bisphosphate + CO2 + H2O => 2 3-phospho-D-glycerate + 2 H+ (EC 4.1.1.39)
   enzyme: ribulose bisphosphate carboxylase, encoded by LOC104821932, LOC104800009, LOC104803942, LOC104805566
11. 3-phospho-D-glycerate + ATP <=> 3-phospho-D-glyceroyl phosphate + ADP (EC 2.7.2.3)
   enzyme: phosphoglycerate kinase, encoded by LOC104812374, LOC104816987, LOC104816988, LOC104826339
12. 3-phospho-D-glyceroyl phosphate + NADPH + H+ => D-glyceraldehyde 3-phosphate + phosphate + NADP+ (EC 1.2.1.13)
   enzyme: glyceraldehyde-3-phosphate dehydrogenase, encoded by LOC104812377, LOC104813182, LOC104823967, LOC104824027, LOC104825695, LOC104802386, LOC104805257, LOC104805297, LOC104808134, LOC104825726
13. D-glyceraldehyde 3-phosphate <=> glycerone phosphate (EC 5.3.1.1)
   enzyme: triose-phosphate isomerase, encoded by LOC104824276, LOC104824776, LOC104804100, LOC104807802, LOC104810776
14. D-sedoheptulose 1,7-bisphosphate <=> glycerone phosphate + D-erythrose 4-phosphate (EC 4.1.2.13)
   no enzyme is linked to this step in the database
15. H2O + D-sedoheptulose 1,7-bisphosphate => D-sedoheptulose 7-phosphate + phosphate (EC 3.1.3.37)
   enzyme: sedoheptulose bisphosphatase, encoded by LOC104824303, LOC104810071
16. D-sedoheptulose 7-phosphate + D-glyceraldehyde 3-phosphate <=> D-ribose 5-phosphate + D-xylulose 5-phosphate (EC 2.2.1.1)
   enzyme: transketolase, encoded by LOC104815243, LOC104817240, LOC104802453
17. D-ribose 5-phosphate <=> D-ribulose 5-phosphate (EC 5.3.1.6)
   enzyme: ribose-5-phosphate isomerase, encoded by LOC104818637, LOC104823893, LOC104824150, LOC104802829, LOC104805059, LOC104806244, LOC104802822

Genes (89): LOC104813693, LOC104813736, LOC104815045, LOC104816082, LOC104817350, LOC104820562, LOC104823842, LOC104800799, LOC104800813, LOC104801522, LOC104801692, LOC104826247, LOC104826257, LOC104807755, LOC104807997, LOC104808897, LOC104801189, LOC104812683, LOC104814318, LOC104814370, LOC104814542, LOC104817403, LOC104822703, LOC104800083, LOC104802098, LOC104826438, LOC104804030, LOC104808816, LOC104820062, LOC104810303, LOC104811414, LOC104812425, LOC104821330, LOC104806255, LOC104816369, LOC104817719, LOC104823226, LOC104823466, LOC104824793, LOC104804115, LOC104805054, LOC104805087, LOC104827479, LOC104807769, LOC104818451, LOC104821003, LOC104805680, LOC104806855, LOC104809201, LOC104815243, LOC104817240, LOC104802453, LOC104819103, LOC104819409, LOC104801478, LOC104812730, LOC104798502, LOC104821932, LOC104800009, LOC104803942, LOC104805566, LOC104812374, LOC104816987, LOC104816988, LOC104826339, LOC104812377, LOC104813182, LOC104823967, LOC104824027, LOC104825695, LOC104802386, LOC104805257, LOC104805297, LOC104808134, LOC104825726, LOC104824276, LOC104824776, LOC104804100, LOC104807802, LOC104810776, LOC104824303, LOC104810071, LOC104818637, LOC104823893, LOC104824150, LOC104802829, LOC104805059, LOC104806244, LOC104802822

Pathway name: oxygenic photosynthesis

Identifier: PHOTOALL-PWY
Synonyms: C3 photosynthesis
Pathway class: Photosynthesis
Sub-pathways: Calvin-Benson-Bassham cycle; photosynthesis light reactions
Linked pathways: CO2 -> CO2 input
Expected taxonomic range: Glaucocystophyceae; Haptophyceae; Rhizaria; stramenopiles; Cryptophyta; Euglenozoa; Rhodophyta; Cyanobacteriota; Viridiplantae

Summary (from the reference record of this pathway):
Photosynthesis is a process in which energy from sunlight is harvested and used to fix CO2 into carbohydrates. Photosynthesis occurrs in bacteria, algae, phytoplankton and higher plants. During photosynthesis the solar energy is trapped by light-harvesting complexes, and used to split a donor molecule, generating high potential electrons that are channeled to NADP+, forming NADPH, which can be used to reduce CO2.

In oxygenic photosynthesis the donor molecule is water, resulting in the release of molecular dioxygen. Some bacteria perform anoxygenic photosynthesis, in which different donor molecules are used for production of high potential electrons. An example are phototrophic sufur bacteria, which use sulfide, releasing molecular sulfur as a by-product.

Photosynthesis is divided into two general subprocesses: the "light reactions" and the "dark reactions". The light reactions comprise the trapping of sunlight, the production of NADPH and ATP, and the release of molecular dioxygen (see photosynthesis light reactions).

The dark reactions, better known as the Calvin-Benson-Bassham cycle, comprise of the use of NADPH and ATP to fix CO2 and produce carbohydrates.
